A KEGG organism pathway
Organism: Alloyangia pacifica (Prokaryotes > Bacteria > Alphaproteobacteria > Alloyangia)
Projected from a reference pathway through KEGG orthologs, so not all of it need apply to this organism.
Only part of this genome's gene assignments is listed here.

[Reaction sequence 1]
1. Tetrahydrofolate <=> 5,10-Methylenetetrahydrofolate. 5,10-Methylenetetrahydrofolate + Glycine + H2O <=> Tetrahydrofolate + L-Serine (R00945, EC 2.1.2.1). Catalysed by glycine hydroxymethyltransferase: glyA (CEW88_13970), glyA (CEW88_15940).
2. 5,10-Methylenetetrahydrofolate <=> 5,10-Methenyltetrahydrofolate. 5,10-Methylenetetrahydrofolate + NADP+ <=> 5,10-Methenyltetrahydrofolate + NADPH (R01220, EC 1.5.1.5). Catalysed by methylenetetrahydrofolate dehydrogenase (NADP+) / methenyltetrahydrofolate cyclohydrolase: CEW88_13240.
3. 5,10-Methenyltetrahydrofolate <=> 10-Formyltetrahydrofolate. 5,10-Methenyltetrahydrofolate + H2O <=> 10-Formyltetrahydrofolate + H+ (R01655, EC 3.5.4.9). Catalysed by methylenetetrahydrofolate dehydrogenase (NADP+) / methenyltetrahydrofolate cyclohydrolase: CEW88_13240.
4. 10-Formyltetrahydrofolate <=> Tetrahydrofolate. Tetrahydrofolate + Formate + ATP <=> ADP + Orthophosphate + 10-Formyltetrahydrofolate (R00943, EC 6.3.4.3). Catalysed by formate--tetrahydrofolate ligase: CEW88_13250.

[Reaction sequence 2]
1. Choline => Betaine aldehyde. Choline + Acceptor <=> Betaine aldehyde + Reduced acceptor (R01025, EC 1.1.99.1). Catalysed by choline dehydrogenase: CEW88_13350, betA (CEW88_17210).
2. Betaine aldehyde => Betaine. Betaine aldehyde + NAD+ + H2O <=> Betaine + NADH + 2 H+ (R02565, EC 1.2.1.8). Catalysed by betaine-aldehyde dehydrogenase: CEW88_17205. Alternatively: Betaine aldehyde + NADP+ + H2O <=> Betaine + NADPH + 2 H+ (R02566, EC 1.2.1.8). Catalysed by betaine-aldehyde dehydrogenase: CEW88_17205.

[Reaction sequence 3 (genes listed for only part of it)]
1. L-Methionine => S-Adenosyl-L-methionine. Orthophosphate + Diphosphate + S-Adenosyl-L-methionine <=> ATP + L-Methionine + H2O (R00177, EC 2.5.1.6). Catalysed by S-adenosylmethionine synthetase: CEW88_11480.
2. S-Adenosyl-L-methionine => S-Adenosyl-L-homocysteine. S-Adenosyl-L-methionine + DNA cytosine <=> S-Adenosyl-L-homocysteine + 5-Methylcytosine in DNA (R04858, EC 2.1.1.37). Catalysed by DNA (cytosine-5)-methyltransferase 1: CEW88_15455.
3. S-Adenosyl-L-homocysteine => L-Homocysteine. S-Adenosyl-L-homocysteine + H2O <=> Adenosine + L-Homocysteine (R00192, EC 3.13.2.1). Catalysed by adenosylhomocysteinase: CEW88_00310.
4. L-Serine + L-Homocysteine => L-Cystathionine. Reaction R01290.

[Further reactions]
  5-Methyltetrahydrofolate <=> Tetrahydrofolate. 5-Methyltetrahydrofolate + L-Homocysteine <=> Tetrahydrofolate + L-Methionine (R00946, EC 2.1.1.13). Catalysed by 5-methyltetrahydrofolate--homocysteine methyltransferase: CEW88_06165, CEW88_06780, CEW88_07640.
  Tetrahydrofolate <=> 5,10-Methylenetetrahydrofolate. [Protein]-S8-aminomethyldihydrolipoyllysine + Tetrahydrofolate <=> Dihydrolipoylprotein + 5,10-Methylenetetrahydrofolate + Ammonia (R04125, EC 2.1.2.10). Catalysed by glycine cleavage system T protein (aminomethyltransferase): gcvT (CEW88_01235).
  5,10-Methylenetetrahydrofolate <=> Dihydrofolate. dUMP + 5,10-Methylenetetrahydrofolate <=> Dihydrofolate + dTMP (R02101, EC 2.1.1.45). Catalysed by thymidylate synthase: CEW88_15150.
  Dihydrofolate <=> Tetrahydrofolate. Tetrahydrofolate + NAD+ <=> Dihydrofolate + NADH + H+ (R00936, EC 1.5.1.3). Catalysed by dihydrofolate reductase: CEW88_15145.
  Dihydrofolate <=> Tetrahydrofolate. Tetrahydrofolate + NADP+ <=> Dihydrofolate + NADPH + H+ (R00939, EC 1.5.1.3). Catalysed by dihydrofolate reductase: CEW88_15145.
  5,10-Methylenetetrahydrofolate => 5-Methyltetrahydrofolate. 5-Methyltetrahydrofolate + NAD+ <=> 5,10-Methylenetetrahydrofolate + NADH + H+ (R07168, EC 1.5.1.54). Catalysed by methylenetetrahydrofolate reductase (NADH): metF (CEW88_05540), CEW88_06175.
  5,10-Methenyltetrahydrofolate => Folinic acid. Folinic acid <=> 5,10-Methenyltetrahydrofolate + H2O (R02300, EC 2.1.2.10). Catalysed by glycine cleavage system T protein (aminomethyltransferase): gcvT.
  Folinic acid => 5,10-Methenyltetrahydrofolate. ATP + Folinic acid + H+ <=> ADP + Orthophosphate + 5,10-Methenyltetrahydrofolate (R02301, EC 6.3.3.2). Catalysed by 5-formyltetrahydrofolate cyclo-ligase: CEW88_04695.
  5,10-Methenyltetrahydrofolate => Tetrahydrofolate. 5'-Phosphoribosylglycinamide + 5,10-Methenyltetrahydrofolate + H2O <=> 5'-Phosphoribosyl-N-formylglycinamide + Tetrahydrofolate (R04326, EC 2.1.2.2). Catalysed by phosphoribosylglycinamide formyltransferase 1: CEW88_07245.
  10-Formyltetrahydrofolate => Tetrahydrofolate. 10-Formyltetrahydrofolate + H2O <=> Formate + Tetrahydrofolate (R00944, EC 3.5.1.10). Catalysed by formyltetrahydrofolate deformylase: purU (CEW88_05510), purU (CEW88_15945).
  10-Formyltetrahydrofolate <=> Tetrahydrofolate. 10-Formyltetrahydrofolate + 5'-Phosphoribosylglycinamide <=> Tetrahydrofolate + 5'-Phosphoribosyl-N-formylglycinamide (R04325, EC 2.1.2.2). Catalysed by phosphoribosylglycinamide formyltransferase 1: CEW88_07245.
  10-Formyltetrahydrofolate <=> Tetrahydrofolate. 10-Formyltetrahydrofolate + 1-(5'-Phosphoribosyl)-5-amino-4-imidazolecarboxamide <=> Tetrahydrofolate + 1-(5'-Phosphoribosyl)-5-formamido-4-imidazolecarboxamide (R04560, EC 2.1.2.3). Catalysed by phosphoribosylaminoimidazolecarboxamide formyltransferase / IMP cyclohydrolase: CEW88_13890.
  Folate => Tetrahydrofolate. Tetrahydrofolate + 2 NAD+ <=> Folate + 2 NADH + 2 H+ (R00937, EC 1.5.1.3). Catalysed by dihydrofolate reductase: CEW88_15145.
  Folate => Tetrahydrofolate. Tetrahydrofolate + 2 NADP+ <=> Folate + 2 NADPH + 2 H+ (R00940, EC 1.5.1.3). Catalysed by dihydrofolate reductase: CEW88_15145.
  Folate <=> Dihydrofolate. Dihydrofolate + NAD+ <=> Folate + NADH + H+ (R02235, EC 1.5.1.3). Catalysed by dihydrofolate reductase: CEW88_15145.
  Folate <=> Dihydrofolate. Dihydrofolate + NADP+ <=> Folate + NADPH + H+ (R02236, EC 1.5.1.3). Catalysed by dihydrofolate reductase: CEW88_15145.

[Other genes on the map]
  gcvP (CEW88_01225): glycine dehydrogenase (aminomethyl-transferring) [K00281; EC 1.4.4.2]
  lpdA (CEW88_09385): dihydrolipoyl dehydrogenase [K00382; EC 1.8.1.4]
  lpdA (CEW88_11230): dihydrolipoyl dehydrogenase [K00382; EC 1.8.1.4]
  gcvH (CEW88_01230): glycine cleavage system H protein [K02437]

The pathway described above: One carbon pool by folate - Alloyangia pacifica
KEGG pathway ypac00670
Class: Metabolism > Metabolism of cofactors and vitamins

[Modules complete in this genome]
  Tetrahydrofolate biosynthesis, GTP => THF (M00126)
  C1-unit interconversion, prokaryotes (M00140)
  Betaine biosynthesis, choline => betaine (M00555)
  Glycine cleavage system (M00621)
